# Thiamine metabolism - Aquibium oceanicum
KEGG pathway meso00730
Organism: Aquibium oceanicum (Prokaryotes > Bacteria > Alphaproteobacteria > Aquibium)
Genes are placed on KEGG's reference pathway by orthology. The organism may not use every step.
Only part of this genome's gene assignments is listed here.
Class: Metabolism > Metabolism of cofactors and vitamins

Reactions
* Thiamine => Thiamin diphosphate. ATP + Thiamine <=> AMP + Thiamin diphosphate (R00619, EC 2.7.6.2). Catalysed by thiamine pyrophosphokinase: BSQ44_00345.
* Thiamin diphosphate => Thiamin triphosphate. Thiamin diphosphate + ADP <=> Thiamin triphosphate + AMP (R11319, EC 2.7.4.3). Catalysed by adenylate kinase: BSQ44_16130.
* D-Glyceraldehyde 3-phosphate + Pyruvate => 1-Deoxy-D-xylulose 5-phosphate. Pyruvate + D-Glyceraldehyde 3-phosphate <=> 1-Deoxy-D-xylulose 5-phosphate + CO2 (R05636, EC 2.2.1.7). Catalysed by 1-deoxy-D-xylulose-5-phosphate synthase: BSQ44_07305.
